# Lysine degradation - Halobaculum magnesiiphilum
KEGG pathway hmp00310
Organism: Halobaculum magnesiiphilum (Prokaryotes > Archaea > Methanobacteriota > Halobaculum)
Projected from a reference pathway through KEGG orthologs, so not all of it need apply to this organism.
Class: Metabolism > Amino acid metabolism

Reactions:
  5-Oxopentanoate <=> Glutarate. 5-Oxopentanoate + NAD+ + H2O <=> Glutarate + NADH + H+ (R02401, EC 1.2.1.20). Catalysed by succinate-semialdehyde dehydrogenase / glutarate-semialdehyde dehydrogenase: K6T50_04045.
  Glutaryl-CoA => Crotonoyl-CoA. Glutaryl-CoA + Electron-transferring flavoprotein <=> Crotonoyl-CoA + Reduced electron-transferring flavoprotein + CO2 (R02488, EC 1.3.8.6). Catalysed by glutaryl-CoA dehydrogenase: K6T50_09990.
  Acetoacetyl-CoA => Acetyl-CoA. 2 Acetyl-CoA <=> CoA + Acetoacetyl-CoA (R00238, EC 2.3.1.9). Catalysed by acetyl-CoA C-acetyltransferase: K6T50_01680, K6T50_02050, K6T50_13550.
  Enzyme N6-(dihydrolipoyl)lysine => Enzyme N6-(lipoyl)lysine. Enzyme N6-(dihydrolipoyl)lysine + NAD+ <=> Enzyme N6-(lipoyl)lysine + NADH + H+ (R07618, EC 1.8.1.4). Catalysed by dihydrolipoyl dehydrogenase: lpdA (K6T50_08150).
  (S)-5-Amino-3-oxohexanoic acid => Acetoacetate + L-3-Aminobutyryl-CoA. (S)-5-Amino-3-oxohexanoic acid + Acetyl-CoA <=> L-3-Aminobutyryl-CoA + Acetoacetate (R10564, EC 2.3.1.247). Catalysed by 3-keto-5-aminohexanoate cleavage enzyme: K6T50_01305.
  4-Trimethylammoniobutanal => 4-Trimethylammoniobutanoate. 4-Trimethylammoniobutanal + NAD+ + H2O <=> 4-Trimethylammoniobutanoate + NADH + H+ (R03283, EC 1.2.1.3). Catalysed by aldehyde dehydrogenase (NAD+): K6T50_05835.
